Organism: Alysiella filiformis DSM 16848. Proteins placed by automatic annotation (unreviewed entries).

Member: thymidylate synthase (EC 2.1.1.45). Genes: thyA (SAMN02746062_01111, A0A286EB15)
  dUMP + (6R)-5,10-methylene-5,6,7,8-tetrahydrofolate = 7,8-dihydrofolate + dTMP [RHEA:12104]

Pathway: dTTP biosynthesis (pyrimidine metabolism) in Alysiella filiformis DSM 16848.
